Urea degradation in Parageobacillus thermantarcticus

Class: Nitrogen metabolism. Proteins placed by automatic annotation (unreviewed entries).

Sub-pathway: CO(2) and NH(3) from urea (urease route)
Step 1 of 1: urease (EC 3.5.1.5). Genes: ureC (SAMN05192569_1002184, A0A1I0SMQ3), ureB (SAMN05192569_1002185, A0A1I0SMT0), ureA (SAMN05192569_1002186, A0A1I0SN12)
  urea + 2 H2O + H(+) = hydrogencarbonate + 2 NH4(+) [RHEA:20557]
